LOC104816443 targets
Tarenaya hassleriana, PlantRegMap

Product: NAC domain-containing protein 4
Method: promoter scan with the factor's binding motif, no further support

Genes with the motif in their promoter (612):
LOC104798356, LOC104798358, LOC104798405, LOC104798461, LOC104798465, LOC104798489, LOC104798573, LOC104798603, LOC104798606, LOC104798627, LOC104798653, LOC104798746, LOC104798825, LOC104798906, LOC104798923, LOC104798934, LOC104798998, LOC104799007, LOC104799048, LOC104799185, LOC104799221, LOC104799450, LOC104799581, LOC104799582, LOC104799583,
LOC104799630, LOC104799669, LOC104799685, LOC104799694, LOC104799700, LOC104799708, LOC104799721, LOC104799741, LOC104799756, LOC104799876, LOC104799898, LOC104799953, LOC104799985, LOC104800054, LOC104800056, LOC104800069, LOC104800088, LOC104800146, LOC104800175, LOC104800246, LOC104800253, LOC104800311, LOC104800322, LOC104800331, LOC104800343,
LOC104800346, LOC104800375, LOC104800613, LOC104800626, LOC104800676, LOC104800742, LOC104800750, LOC104800769, LOC104800784, LOC104800805, LOC104800927, LOC104800933, LOC104800936, LOC104800948, LOC104800983, LOC104801112, LOC104801124, LOC104801133, LOC104801152, LOC104801234, LOC104801371, LOC104801391, LOC104801474, LOC104801528, LOC104801529,
LOC104801562, LOC104801632, LOC104801641, LOC104801810, LOC104801836, LOC104801906, LOC104801933, LOC104801949, LOC104802107, LOC104802108, LOC104802192, LOC104802207, LOC104802240, LOC104802302, LOC104802312, LOC104802344, LOC104802360, LOC104802369, LOC104802390, LOC104802426, LOC104802547, LOC104802659, LOC104802663, LOC104802758, LOC104802765,
LOC104802766, LOC104802768, LOC104802865, LOC104802875, LOC104802964, LOC104803018, LOC104803054, LOC104803131, LOC104803183, LOC104803190, LOC104803214, LOC104803306, LOC104803344, LOC104803441, LOC104803451, LOC104803469, LOC104803692, LOC104803693, LOC104803707, LOC104803729, LOC104803813, LOC104803826, LOC104803938, LOC104803991, LOC104803992,
LOC104804016, LOC104804041, LOC104804080, LOC104804135, LOC104804138, LOC104804168, LOC104804181, LOC104804241, LOC104804377, LOC104804416, LOC104804462, LOC104804523, LOC104804524, LOC104804550, LOC104804622, LOC104804767, LOC104804817, LOC104804842, LOC104804851, LOC104804853, LOC104804865, LOC104804883, LOC104804890, LOC104805009, LOC104805097,
LOC104805376, LOC104805413, LOC104805429, LOC104805450, LOC104805524, LOC104805577, LOC104805649, LOC104805695, LOC104805722, LOC104805766, LOC104805787, LOC104805809, LOC104805861, LOC104805969, LOC104806034, LOC104806059, LOC104806069, LOC104806070, LOC104806098, LOC104806124, LOC104806151, LOC104806203, LOC104806217, LOC104806246, LOC104806319,
LOC104806359, LOC104806366, LOC104806413, LOC104806441, LOC104806615, LOC104806669, LOC104806713, LOC104806975, LOC104806992, LOC104807006, LOC104807017, LOC104807038, LOC104807056, LOC104807094, LOC104807104, LOC104807146, LOC104807179, LOC104807180, LOC104807331, LOC104807384, LOC104807453, LOC104807576, LOC104807582, LOC104807598, LOC104807604,
LOC104807680, LOC104807681, LOC104807685, LOC104807723, LOC104807765, LOC104807862, LOC104807906, LOC104807973, LOC104807996, LOC104808071, LOC104808094, LOC104808173, LOC104808235, LOC104808275, LOC104808398, LOC104808412, LOC104808435, LOC104808473, LOC104808601, LOC104808637, LOC104808781, LOC104809098, LOC104809131, LOC104809132, LOC104809156,
LOC104809220, LOC104809223, LOC104809248, LOC104809297, LOC104809304, LOC104809305, LOC104809321, LOC104809322, LOC104809440, LOC104809480, LOC104809535, LOC104809636, LOC104809645, LOC104809662, LOC104809664, LOC104809673, LOC104809684, LOC104809759, LOC104809762, LOC104809790, LOC104809823, LOC104809867, LOC104809890, LOC104810055, LOC104810075,
LOC104810081, LOC104810157, LOC104810183, LOC104810184, LOC104810468, LOC104810606, LOC104810635, LOC104810641, LOC104810714, LOC104810772, LOC104810797, LOC104810798, LOC104810821, LOC104810827, LOC104810839, LOC104810930, LOC104810992, LOC104811018, LOC104811023, LOC104811071, LOC104811103, LOC104811273, LOC104811284, LOC104811303, LOC104811312,
LOC104811483, LOC104811504, LOC104811515, LOC104811542, LOC104811647, LOC104811695, LOC104811743, LOC104811763, LOC104811780, LOC104811836, LOC104811861, LOC104811875, LOC104811877, LOC104811900, LOC104811937, LOC104811971, LOC104812207, LOC104812244, LOC104812270, LOC104812324, LOC104812340, LOC104812458, LOC104812530, LOC104812550, LOC104812561,
LOC104812634, LOC104812666, LOC104812747, LOC104812953, LOC104812971, LOC104813235, LOC104813241, LOC104813249, LOC104813268, LOC104813271, LOC104813288, LOC104813295, LOC104813297, LOC104813298, LOC104813324, LOC104813325, LOC104813349, LOC104813351, LOC104813355, LOC104813397, LOC104813447, LOC104813475, LOC104813590, LOC104813622, LOC104813638,
LOC104813746, LOC104813754, LOC104813803, LOC104813844, LOC104813954, LOC104814200, LOC104814454, LOC104814474, LOC104814534, LOC104814549, LOC104814648, LOC104814719, LOC104814723, LOC104814788, LOC104814794, LOC104814864, LOC104814880, LOC104814883, LOC104815078, LOC104815163, LOC104815248, LOC104815416, LOC104815423, LOC104815447, LOC104815518,
LOC104815545, LOC104815688, LOC104815704, LOC104815737, LOC104815747, LOC104815817, LOC104815823, LOC104815877, LOC104815961, LOC104815975, LOC104815986, LOC104815998, LOC104816005, LOC104816024, LOC104816027, LOC104816077, LOC104816088, LOC104816156, LOC104816163, LOC104816259, LOC104816265, LOC104816313, LOC104816314, LOC104816391, LOC104816402,
LOC104816502, LOC104816571, LOC104816597, LOC104816657, LOC104816704, LOC104816720, LOC104816876, LOC104816922, LOC104817091, LOC104817101, LOC104817158, LOC104817186, LOC104817192, LOC104817258, LOC104817282, LOC104817363, LOC104817369, LOC104817421, LOC104817512, LOC104817564, LOC104817617, LOC104817653, LOC104817719, LOC104817729, LOC104817772,
LOC104817791, LOC104817848, LOC104817911, LOC104817992, LOC104818075, LOC104818090, LOC104818104, LOC104818117, LOC104818139, LOC104818148, LOC104818154, LOC104818564, LOC104818804, LOC104818864, LOC104818907, LOC104818924, LOC104818955, LOC104819058, LOC104819097, LOC104819119, LOC104819168, LOC104819265, LOC104819371, LOC104819488, LOC104819500,
LOC104819677, LOC104819687, LOC104819688, LOC104819725, LOC104819744, LOC104819764, LOC104819778, LOC104819927, LOC104819967, LOC104819973, LOC104819989, LOC104820090, LOC104820107, LOC104820123, LOC104820124, LOC104820141, LOC104820164, LOC104820184, LOC104820212, LOC104820249, LOC104820297, LOC104820470, LOC104820483, LOC104820604, LOC104820615,
LOC104820617, LOC104820694, LOC104820701, LOC104820702, LOC104820708, LOC104820742, LOC104820800, LOC104820878, LOC104821009, LOC104821175, LOC104821192, LOC104821236, LOC104821369, LOC104821381, LOC104821405, LOC104821451, LOC104821532, LOC104821549, LOC104821551, LOC104821552, LOC104821597, LOC104821612, LOC104821643, LOC104821665, LOC104821675,
LOC104821775, LOC104821824, LOC104821825, LOC104821939, LOC104822146, LOC104822265, LOC104822275, LOC104822317, LOC104822340, LOC104822404, LOC104822442, LOC104822448, LOC104822463, LOC104822477, LOC104822492, LOC104822544, LOC104822546, LOC104822587, LOC104822589, LOC104822609, LOC104822643, LOC104822645, LOC104822653, LOC104822680, LOC104822693,
LOC104822739, LOC104822747, LOC104822771, LOC104822789, LOC104822878, LOC104822883, LOC104822898, LOC104822966, LOC104822979, LOC104823028, LOC104823147, LOC104823203, LOC104823215, LOC104823429, LOC104823466, LOC104823505, LOC104823522, LOC104823592, LOC104823719, LOC104823731, LOC104823733, LOC104823800, LOC104823911, LOC104823958, LOC104824061,
LOC104824088, LOC104824205, LOC104824216, LOC104824251, LOC104824304, LOC104824305, LOC104824312, LOC104824357, LOC104824575, LOC104824595, LOC104824630, LOC104824694, LOC104824701, LOC104824704, LOC104824792, LOC104824870, LOC104824893, LOC104824963, LOC104824965, LOC104824974, LOC104824991, LOC104824992, LOC104825041, LOC104825183, LOC104825237,
LOC104825244, LOC104825269, LOC104825289, LOC104825307, LOC104825308, LOC104825422, LOC104825436, LOC104825438, LOC104825520, LOC104825524, LOC104825533, LOC104825630, LOC104825670, LOC104825672, LOC104825740, LOC104825770, LOC104825798, LOC104825839, LOC104825883, LOC104825940, LOC104825957, LOC104825958, LOC104826016, LOC104826098, LOC104826197,
LOC104826202, LOC104826528, LOC104826531, LOC104826554, LOC104826695, LOC104826741, LOC104826777, LOC104826828, LOC104826879, LOC104826954, LOC104827024, LOC104827071, LOC104827197, LOC104827211, LOC104827222, LOC104827227, LOC104827256, LOC104827295, LOC104827318, LOC104827382, LOC104827425, LOC104827463, LOC104827468, LOC104827477, LOC104827574,
LOC104827631, LOC104827679, TRNAA-AGC, TRNAD-GUC, TRNAI-UAU, TRNAK-UUU, TRNAL-CAA, TRNAL-CAG, TRNAL-UAA, TRNAP-UGG, TRNAT-AGU, TRNAW-CCA
